One subsystem of Gut microbiome atlas model msp_0862, a genome-scale metabolic model of unclassified Muribaculaceae (metagenomic species pangenome msp_0862): 10 reactions.
The model file names no subsystems; reactions are grouped by the subsystem or pathway that their identifiers have in BiGG, VMH, KEGG or MetaCyc, so a group may be only a fragment of its pathway.

reaction | equation | compartment | EC | gene rule | PMID
UDPglucose 4-epimerase | UDP-glucose <=> UDP-galactose | cytosol | 5.1.3.2 | - | -
alpha-D-Glucoside glucohydrolase | H2O + Sucrose => D-Glucose + D-Fructose | cytosol | 3.2.1.20, 3.2.1.26, 3.2.1.48 | - | -
ATP:D-galactose 1-phosphotransferase | ATP + Galactose => ADP + D-Galactose 1-phosphate | cytosol | 2.7.1.6 | - | -
ATP:D-tagatose-6-phosphate 1-phosphotransferase | ATP + D-Tagatose 6-phosphate => ADP + D-Tagatose 1,6-biphosphate | cytosol | 2.7.1.11, 2.7.1.144, 2.7.1.145, 2.7.1.56 | - | -
ITP:D-Tagatose 6-phosphate 1-phosphotransferase | ITP + D-Tagatose 6-phosphate <=> IDP + D-Tagatose 1,6-biphosphate | cytosol | 2.7.1.11 | - | -
CTP:D-Tagatose 6-phosphate 1-phosphotransferase | CTP + D-Tagatose 6-phosphate => CDP + D-Tagatose 1,6-biphosphate | cytosol | 2.7.1.11 | - | -
UTP:D-Tagatose 6-phosphate 1-phosphotransferase | UTP + D-Tagatose 6-phosphate => UDP + D-Tagatose 1,6-biphosphate | cytosol | 2.7.1.11 | - | -
D-Galactose:NAD+ 1-oxidoreductase | NADH + H+ + Galactose <=> NAD + Dulcose | cytosol | 1.1.1.21 | - | -
Protein-N(pai)-phosphohistidine:sugar N(pai)-phosphotransferase | H+ + Dulcose + Protein N-pros-phosphohistidine => Galactitol 1-phosphate + Protein histidine | cytosol | 2.7.1.69 | - | -
D-Galactose:NADP+ 1-oxidoreductase | NADPH + H+ + Galactose <=> NADP + Dulcose | cytosol | 1.1.1.21 | - | -

Subsystem: Galactose metabolism